A KEGG organism pathway
Organism: Clostridium perfringens ATCC 13124 (Prokaryotes > Bacteria > Clostridia > Clostridium)
Derived from the reference map by orthology, which does not show that the pathway is active here.

## Reaction sequence 1 (genes listed for only part of it)
1) GTP => Formamidopyrimidine nucleoside triphosphate. GTP + H2O <=> Formamidopyrimidine nucleoside triphosphate (R00428, EC 3.5.4.16). Catalysed by GTP cyclohydrolase IA: folE (CPF_1274).
2) Formamidopyrimidine nucleoside triphosphate => 2,5-Diaminopyrimidine nucleoside triphosphate. Formamidopyrimidine nucleoside triphosphate + H2O <=> 2,5-Diaminopyrimidine nucleoside triphosphate + Formate (R05046, EC 3.5.4.16). Catalysed by GTP cyclohydrolase IA: folE.
3) 2,5-Diaminopyrimidine nucleoside triphosphate <=> 2,5-Diamino-6-(5'-triphosphoryl-3',4'-trihydroxy-2'-oxopentyl)-amino-4-oxopyrimidine (R05048, EC 3.5.4.16). Catalysed by GTP cyclohydrolase IA: folE.
4) 2,5-Diamino-6-(5'-triphosphoryl-3',4'-trihydroxy-2'-oxopentyl)-amino-4-oxopyrimidine => 7,8-Dihydroneopterin 3'-triphosphate. 7,8-Dihydroneopterin 3'-triphosphate + H2O <=> 2,5-Diamino-6-(5'-triphosphoryl-3',4'-trihydroxy-2'-oxopentyl)-amino-4-oxopyrimidine (R04639, EC 3.5.4.16). Catalysed by GTP cyclohydrolase IA: folE.
5) 7,8-Dihydroneopterin 3'-triphosphate => Dihydroneopterin phosphate. Reaction R04638. No gene is listed for this step.
6) Dihydroneopterin phosphate => 7,8-Dihydroneopterin. Reaction R04621. No gene is listed for this step.
7) 7,8-Dihydroneopterin => 6-(Hydroxymethyl)-7,8-dihydropterin. 7,8-Dihydroneopterin <=> Glycolaldehyde + 6-(Hydroxymethyl)-7,8-dihydropterin (R03504, EC 4.1.2.25). Catalysed by dihydroneopterin aldolase / 2-amino-4-hydroxy-6-hydroxymethyldihydropteridine diphosphokinase: folBK (CPF_1277).
8) 6-(Hydroxymethyl)-7,8-dihydropterin => 6-Hydroxymethyl-7,8-dihydropterin diphosphate. ATP + 6-(Hydroxymethyl)-7,8-dihydropterin <=> AMP + 6-Hydroxymethyl-7,8-dihydropterin diphosphate (R03503, EC 2.7.6.3). Catalysed by dihydroneopterin aldolase / 2-amino-4-hydroxy-6-hydroxymethyldihydropteridine diphosphokinase: folBK.
9) From the product of step 7: 6-(Hydroxymethyl)-7,8-dihydropterin => Dihydropteroate. 6-(Hydroxymethyl)-7,8-dihydropterin + 4-Aminobenzoate <=> Dihydropteroate + H2O (R03066, EC 2.5.1.15). Catalysed by dihydropteroate synthase: folP (CPF_1276).
10) From the product of step 8: 6-Hydroxymethyl-7,8-dihydropterin diphosphate => Dihydropteroate. 6-Hydroxymethyl-7,8-dihydropterin diphosphate + 4-Aminobenzoate <=> Diphosphate + Dihydropteroate (R03067, EC 2.5.1.15). Catalysed by dihydropteroate synthase: folP.
11) Dihydropteroate => Dihydrofolate. ATP + Dihydropteroate + L-Glutamate <=> ADP + Orthophosphate + Dihydrofolate (R02237, EC 6.3.2.12, 6.3.2.17). Catalysed by dihydrofolate synthase / folylpolyglutamate synthase: folC (CPF_2174).
12) Dihydrofolate <=> Tetrahydrofolate. Tetrahydrofolate + NAD+ <=> Dihydrofolate + NADH + H+ (R00936, EC 1.5.1.3). Catalysed by dihydrofolate reductase: folA (CPF_0051). Alternatively: Tetrahydrofolate + NADP+ <=> Dihydrofolate + NADPH + H+ (R00939, EC 1.5.1.3). Catalysed by dihydrofolate reductase: folA.

## Further reactions
GTP => 2,5-Diamino-6-(5-phospho-D-ribosylamino)pyrimidin-4(3H)-one. GTP + 4 H2O <=> Formate + 2,5-Diamino-6-(5-phospho-D-ribosylamino)pyrimidin-4(3H)-one + 2 Orthophosphate (R00425, EC 3.5.4.25). Catalysed by 3,4-dihydroxy 2-butanone 4-phosphate synthase / GTP cyclohydrolase II: ribA (CPF_0548).
GTP => (8S)-3',8-Cyclo-7,8-dihydroguanosine 5'-triphosphate. GTP + S-Adenosyl-L-methionine + Reduced acceptor <=> (8S)-3',8-Cyclo-7,8-dihydroguanosine 5'-triphosphate + 5'-Deoxyadenosine + L-Methionine + Acceptor (R09394, EC 4.1.99.22). Catalysed by GTP 3',8-cyclase: moaA (CPF_2045).
(8S)-3',8-Cyclo-7,8-dihydroguanosine 5'-triphosphate => Precursor Z. (8S)-3',8-Cyclo-7,8-dihydroguanosine 5'-triphosphate + H2O <=> Precursor Z + Diphosphate (R11372, EC 4.6.1.17). Catalysed by cyclic pyranopterin monophosphate synthase: moaC (CPF_2340).
4-(beta-D-Ribofuranosyl)aniline 5'-phosphate + 6-Hydroxymethyl-7,8-dihydropterin diphosphate => N-[(7,8-Dihydropterin-6-yl)methyl]-4-(beta-D-ribofuranosyl)aniline 5'-phosphate. 6-Hydroxymethyl-7,8-dihydropterin diphosphate + 4-(beta-D-Ribofuranosyl)aniline 5'-phosphate <=> N-[(7,8-Dihydropterin-6-yl)methyl]-4-(beta-D-ribofuranosyl)aniline 5'-phosphate + Diphosphate (R10339, EC 2.5.1.105). Catalysed by 7,8-dihydropterin-6-yl-methyl-4-(beta-D-ribofuranosyl)aminobenzene 5'-phosphate synthase: CPF_1168.
Dihydrofolate <=> Folate. Dihydrofolate + NAD+ <=> Folate + NADH + H+ (R02235, EC 1.5.1.3). Catalysed by dihydrofolate reductase: folA.
Folate => Tetrahydrofolate. Tetrahydrofolate + 2 NAD+ <=> Folate + 2 NADH + 2 H+ (R00937, EC 1.5.1.3). Catalysed by dihydrofolate reductase: folA.
Tetrahydrofolate <=> THF-L-glutamate. ATP + Tetrahydrofolate + L-Glutamate <=> ADP + Orthophosphate + THF-L-glutamate (R00942, EC 6.3.2.17). Catalysed by dihydrofolate synthase / folylpolyglutamate synthase: folC.
Folate => Tetrahydrofolate. Tetrahydrofolate + 2 NADP+ <=> Folate + 2 NADPH + 2 H+ (R00940, EC 1.5.1.3). Catalysed by dihydrofolate reductase: folA.
Dihydrofolate <=> Folate. Dihydrofolate + NADP+ <=> Folate + NADPH + H+ (R02236, EC 1.5.1.3). Catalysed by dihydrofolate reductase: folA.
7,8-Dihydrobiopterin => Tetrahydrobiopterin. Tetrahydrobiopterin + NADP+ <=> 7,8-Dihydrobiopterin + NADPH + H+ (R11765, EC 1.5.1.3). Catalysed by dihydrofolate reductase: folA.
Chorismate => 4-Amino-4-deoxychorismate. Chorismate + L-Glutamine <=> 4-Amino-4-deoxychorismate + L-Glutamate (R01716, EC 2.6.1.85). Catalysed by para-aminobenzoate synthetase component II: pabA (CPF_1271); para-aminobenzoate synthetase component I: pabB (CPF_1272).
4-Amino-4-deoxychorismate => 4-Aminobenzoate. 4-Amino-4-deoxychorismate <=> 4-Aminobenzoate + Pyruvate (R05553, EC 4.1.3.38). Catalysed by 4-amino-4-deoxychorismate lyase: CPF_1273.
THF-polyglutamate <=> THF-polyglutamate. ATP + THF-polyglutamate(n) + L-Glutamate <=> ADP + Orthophosphate + THF-polyglutamate(n+1) (R04241, EC 6.3.2.17). Catalysed by dihydrofolate synthase / folylpolyglutamate synthase: folC.

## Compounds on the reference map, across all species
GTP; Tetrahydrofolate; 5-Phospho-alpha-D-ribose 1-diphosphate; 4-Hydroxybenzoate; Chorismate; Glycolaldehyde; Dihydrobiopterin; Tetrahydrobiopterin; Dihydrofolate; Folate; 4-Aminobenzoate; Sepiapterin; Dihydropteroate; 5,6,7,8-Tetrahydromethanopterin; 6-(Hydroxymethyl)-7,8-dihydropterin; 2,5-Diamino-6-(5-phospho-D-ribosylamino)pyrimidin-4(3H)-one; Pyrimidodiazepine; 7,8-Dihydrobiopterin; THF-polyglutamate; 6-Pyruvoyltetrahydropterin; 6-Lactoyl-5,6,7,8-tetrahydropterin; 6-Hydroxymethyl-7,8-dihydropterin diphosphate; 7,8-Dihydroneopterin; 7,8-Dihydroneopterin 3'-triphosphate; Formamidopyrimidine nucleoside triphosphate; 2,5-Diaminopyrimidine nucleoside triphosphate; Molybdopterin; Dihydroneopterin phosphate; Neopterin; 7,8-Dihydromethanopterin; 2,5-Diamino-6-(5'-triphosphoryl-3',4'-trihydroxy-2'-oxopentyl)-amino-4-oxopyrimidine; Biopterin; THF-L-glutamate; 4-Amino-4-deoxychorismate; 4a-Hydroxytetrahydrobiopterin; 7-Cyano-7-carbaguanine; 7-Aminomethyl-7-carbaguanine; Molybdoenzyme molybdenum cofactor; Precursor Z; Tetrahydrosarcinapterin; Adenylated molybdopterin; Guanylyl molybdenum cofactor; 6-Carboxy-5,6,7,8-tetrahydropterin; 7-Carboxy-7-carbaguanine; L-threo-Tetrahydrobiopterin; 4-(beta-D-Ribofuranosyl)aniline 5'-phosphate; N-[(7,8-Dihydropterin-6-yl)methyl]-4-(beta-D-ribofuranosyl)aniline 5'-phosphate; 7,8-Dihydroneopterin 2'-phosphate; 7,8-Dihydroneopterin 2',3'-cyclic phosphate; 5,6,7,8-Tetrahydromonapterin; 7,8-Dihydromonapterin; 7,8-Dihydroxanthopterin; 7,8-Dihydromonapterin 3'-triphosphate; 4-(beta-D-Ribofuranosyl)phenol 5'-phosphate; (8S)-3',8-Cyclo-7,8-dihydroguanosine 5'-triphosphate; Cytidylyl molybdenum cofactor; Thio-molybdenum cofactor; 6-(1'-Hydroxy-2'-oxopropyl)-tetrahydropterin

Name of this pathway: Folate biosynthesis - Clostridium perfringens ATCC 13124
KEGG pathway cpf00790
Class: Metabolism > Metabolism of cofactors and vitamins

## Related pathways
Purine metabolism; Benzoate degradation; Phenylalanine, tyrosine and tryptophan biosynthesis; One carbon pool by folate; Methane metabolism
